Pathway: Glycine, serine and threonine metabolism - Pedobacter sp. KBS0701
KEGG pathway pek00260
Organism: Pedobacter sp. KBS0701 (Prokaryotes > Bacteria > Bacteroidota > Pedobacter)
Genes are placed on KEGG's reference pathway by orthology. The organism may not use every step.
Class: Metabolism > Amino acid metabolism

[Threonine biosynthesis, aspartate => homoserine => threonine (module M00018, complete in this genome)]
1) L-Aspartate => 4-Phospho-L-aspartate. ATP + L-Aspartate <=> ADP + 4-Phospho-L-aspartate (R00480, EC 2.7.2.4). Catalysed by aspartate kinase: FFJ24_009065, FFJ24_012365; bifunctional aspartokinase / homoserine dehydrogenase 1: thrA (FFJ24_024085).
2) 4-Phospho-L-aspartate => L-Aspartate 4-semialdehyde. L-Aspartate 4-semialdehyde + Orthophosphate + NADP+ <=> 4-Phospho-L-aspartate + NADPH + H+ (R02291, EC 1.2.1.11). Catalysed by aspartate-semialdehyde dehydrogenase: FFJ24_015830.
3) L-Aspartate 4-semialdehyde <=> L-Homoserine. L-Homoserine + NAD+ <=> L-Aspartate 4-semialdehyde + NADH + H+ (R01773, EC 1.1.1.3). Catalysed by homoserine dehydrogenase: FFJ24_007715; bifunctional aspartokinase / homoserine dehydrogenase 1: thrA. Alternatively: L-Homoserine + NADP+ <=> L-Aspartate 4-semialdehyde + NADPH + H+ (R01775, EC 1.1.1.3). Catalysed by homoserine dehydrogenase: FFJ24_007715; bifunctional aspartokinase / homoserine dehydrogenase 1: thrA.
4) L-Homoserine => O-Phospho-L-homoserine. ATP + L-Homoserine <=> ADP + O-Phospho-L-homoserine (R01771, EC 2.7.1.39). Catalysed by homoserine kinase: FFJ24_024070.
5) O-Phospho-L-homoserine => L-Threonine. O-Phospho-L-homoserine + H2O <=> L-Threonine + Orthophosphate (R01466, EC 4.2.3.1). Catalysed by threonine synthase: thrC (FFJ24_024065).

[Glycine cleavage system (module M00621, complete in this genome)]
1) Glycine + Lipoylprotein <=> [Protein]-S8-aminomethyldihydrolipoyllysine + CO2 (R03425, EC 1.4.4.2). Catalysed by glycine cleavage system P protein (glycine dehydrogenase): gcvP (FFJ24_025650).
2) [Protein]-S8-aminomethyldihydrolipoyllysine + Tetrahydrofolate <=> Dihydrolipoylprotein + 5,10-Methylenetetrahydrofolate + Ammonia (R04125, EC 2.1.2.10). Catalysed by glycine cleavage system T protein (aminomethyltransferase): gcvT (FFJ24_024540).
3) Dihydrolipoylprotein => Lipoylprotein. Dihydrolipoylprotein + NAD+ <=> Lipoylprotein + NADH + H+ (R03815, EC 1.8.1.4). Catalysed by dihydrolipoyl dehydrogenase: lpdA (FFJ24_005470), lpdA (FFJ24_024720).
4) From the substrate of step 2: Glycine + Tetrahydrofolate => Ammonia + 5,10-Methylenetetrahydrofolate. Glycine + Tetrahydrofolate + NAD+ <=> 5,10-Methylenetetrahydrofolate + Ammonia + CO2 + NADH + H+ (R01221, EC 1.4.1.27). Catalysed by glycine cleavage system P protein (glycine dehydrogenase): gcvP; dihydrolipoyl dehydrogenase: lpdA; glycine cleavage system T protein (aminomethyltransferase): gcvT; glycine cleavage system H protein: gcvH (FFJ24_019410).

[Cysteine biosynthesis, homocysteine + serine => cysteine (module M00338, complete in this genome)]
1) L-Serine + L-Homocysteine => L-Cystathionine. L-Serine + L-Homocysteine <=> L-Cystathionine + H2O (R01290, EC 4.2.1.22). Catalysed by cystathionine beta-synthase: FFJ24_004290.
2) L-Cystathionine <=> L-Cysteine. L-Cystathionine + H2O <=> L-Cysteine + Ammonia + 2-Oxobutanoate (R01001, EC 4.4.1.1). Catalysed by cystathionine gamma-lyase: FFJ24_012260.

[Serine biosynthesis, glycerate-3P => serine (module M00020, partly present)]
1) 3-Phospho-D-glycerate <=> 3-Phosphonooxypyruvate. 3-Phospho-D-glycerate + NAD+ <=> 3-Phosphonooxypyruvate + NADH + H+ (R01513, EC 1.1.1.95). Catalysed by D-3-phosphoglycerate dehydrogenase / 2-oxoglutarate reductase: FFJ24_011375, FFJ24_023285, FFJ24_023790.
2) 3-Phosphonooxypyruvate <=> O-Phospho-L-serine. O-Phospho-L-serine + 2-Oxoglutarate <=> 3-Phosphonooxypyruvate + L-Glutamate (R04173, EC 2.6.1.52). Catalysed by phosphoserine aminotransferase: serC (FFJ24_003930), serC (FFJ24_011380).
3) O-Phospho-L-serine => L-Serine. Reaction R00582. No gene is listed for this step.

[Further reactions]
Glycine <=> L-Serine. 5,10-Methylenetetrahydrofolate + Glycine + H2O <=> Tetrahydrofolate + L-Serine (R00945, EC 2.1.2.1). Catalysed by glycine hydroxymethyltransferase: FFJ24_019605.
L-Serine => Pyruvate. L-Serine <=> Pyruvate + Ammonia (R00220, EC 4.3.1.17, 4.3.1.19). Catalysed by L-serine dehydratase: FFJ24_022505; threonine dehydratase: ilvA (FFJ24_016590).
L-2,4-Diaminobutanoate => 1,3-Diaminopropane. L-2,4-Diaminobutanoate <=> 1,3-Diaminopropane + CO2 (R07650, EC 4.1.1.86). Catalysed by L-2,4-diaminobutyrate decarboxylase: FFJ24_003975.
L-Threonine <=> Glycine. L-Threonine <=> Glycine + Acetaldehyde (R00751, EC 4.1.2.48). Catalysed by threonine aldolase: FFJ24_001820.
Glycine <=> L-2-Amino-3-oxobutanoic acid. Acetyl-CoA + Glycine <=> CoA + L-2-Amino-3-oxobutanoic acid (R00371, EC 2.3.1.29). Catalysed by glycine C-acetyltransferase: FFJ24_001590, kbl (FFJ24_015680), FFJ24_021355.
Glycine <=> L-Allothreonine. L-Allothreonine <=> Glycine + Acetaldehyde (R06171, EC 4.1.2.48). Catalysed by threonine aldolase: FFJ24_001820.
L-Allothreonine => L-2-Amino-3-oxobutanoic acid. L-Allothreonine + NADP+ <=> L-2-Amino-3-oxobutanoic acid + NADPH + H+ (R10851, EC 1.1.1.381). Catalysed by 3-hydroxy acid dehydrogenase / malonic semialdehyde reductase: FFJ24_015475.
L-Threonine => 2-Oxobutanoate. L-Threonine <=> 2-Oxobutanoate + Ammonia (R00996, EC 4.3.1.19). Catalysed by threonine dehydratase: ilvA.
L-Serine => L-Cysteine. L-Serine + Hydrogen sulfide <=> L-Cysteine + H2O (R00891, EC 4.2.1.22). Catalysed by cystathionine beta-synthase: FFJ24_004290.
L-Serine => Phosphatidylserine. CDP-diacylglycerol + L-Serine <=> CMP + Phosphatidylserine (R01800, EC 2.7.8.8). Catalysed by CDP-diacylglycerol---serine O-phosphatidyltransferase: pssA (FFJ24_004340).
L-Serine => L-Tryptophan. L-Serine + Indoleglycerol phosphate <=> L-Tryptophan + D-Glyceraldehyde 3-phosphate + H2O (R02722, EC 4.2.1.20). Catalysed by tryptophan synthase alpha chain: FFJ24_012885; tryptophan synthase beta chain: trpB (FFJ24_012890).
2-Phospho-D-glycerate <=> 3-Phospho-D-glycerate (R01518, EC 5.4.2.12). Catalysed by 2,3-bisphosphoglycerate-independent phosphoglycerate mutase: FFJ24_014790.

[Modules complete in this genome]
Cysteine biosynthesis, homocysteine + serine => cysteine (M00338)
Threonine biosynthesis, aspartate => homoserine => threonine (M00018)
Glycine cleavage system (M00621)
